Siroheme biosynthesis in Algoriphagus yeomjeoni

Class: Porphyrin-containing compound metabolism. Proteins placed by automatic annotation (unreviewed entries).

Sub-pathway: sirohydrochlorin from precorrin-2
Step 1 of 1: precorrin-2 dehydrogenase (EC 1.3.1.76). Genes: LV83_00496 (A0A327PSA4)
  precorrin-2 + NAD(+) = sirohydrochlorin + NADH + 2 H(+) [RHEA:15613]
